CMP-3-deoxy-D-manno-octulosonate biosynthesis in Roseateles asaccharophilus

Class: Nucleotide-sugar biosynthesis. Proteins placed by automatic annotation (unreviewed entries).

Sub-pathway: CMP-3-deoxy-D-manno-octulosonate from 3-deoxy-D-manno-octulosonate and CTP
Step 1 of 1: 3-deoxy-manno-octulosonate cytidylyltransferase (EC 2.7.7.38). Genes: kdsB (DFR39_106210, A0A4R6MZ56)
  3-deoxy-alpha-D-manno-oct-2-ulosonate + CTP = CMP-3-deoxy-beta-D-manno-octulosonate + diphosphate [RHEA:23448]
